AMP biosynthesis via salvage pathway in Corynebacterium lizhenjunii

Class: Purine metabolism. Proteins placed by automatic annotation (unreviewed entries).

Sub-pathway: AMP from ADP
Step 1 of 1: adenylate kinase (EC 2.7.4.3). Genes: adk (G7Y31_02370, A0A7T0PBL9)
  AMP + ATP = 2 ADP [RHEA:12973]

Sub-pathway: AMP from adenine
Step 1 of 1: adenine phosphoribosyltransferase (EC 2.4.2.7). Genes: apt (G7Y31_06455, A0A7T0KD90)
  AMP + diphosphate = 5-phospho-alpha-D-ribose 1-diphosphate + adenine [RHEA:16609]
